Glyoxylate and dicarboxylate metabolism in Thermotoga sp. (strain RQ2)
Subsystem of Path2Models BMID000000140437, a genome-scale metabolic model of Thermotoga sp. (strain RQ2). It holds 16 reactions and 20 genes.
The model assigns no subsystems; reactions are grouped by the KEGG pathway of their KEGG reaction, so a group may be only a fragment of its pathway. Arrows are two-way because the pipeline did not curate directions.

reaction | equation | compartment | EC | gene rule | PMID
acetyl-CoA:oxaloacetate C-acetyltransferase (thioester-hydrolysing) | H2O + acetyl-CoA(4-) + oxaloacetate <=> H(+) + CoA + citrate | intracellular | 2.3.3.1, 2.3.3.3, 4.1.3.7 | TRQ2_0647 or MetaCyc_GH49_665_MONOMER | -
citrate hydro-lyase (cis-aconitate-forming) | H2O + cis-aconitate(3-) <=> citrate | intracellular | 4.2.1.3, 4.2.1.4 | MetaCyc_GH49_664_MONOMER | -
L-Glutamate:ammonia ligase (ADP-forming) | H(+) + L-glutamine zwitterion + ADP + phosphate <=> NH4(+) + ATP + L-glutamate | intracellular | 6.3.1.2 | TRQ2_1837 or MetaCyc_GH49_1889_MONOMER | -
L-glutamate:ferredoxin oxidoreductase (transaminating) | 2 H(+) + 2 reduced ferredoxin + 2-oxoglutarate + L-glutamine zwitterion <=> 2 oxidized ferredoxin + 2 L-glutamate | intracellular | 1.4.7.1 | MetaCyc_GH49_557_MONOMER or MetaCyc_GH49_1802_MONOMER | -
glycine synthase | glycine + (6S)-5,6,7,8-tetrahydrofolate + NAD(+) <=> NADH(2-) + CO(2) + NH4(+) + (6R)-5,10-methylenetetrahydrofolate | intracellular | 1.4.4.2, 1.8.1.4, 2.1.2.10 | TRQ2_0736 or TRQ2_0737 or MetaCyc_GH49_755_MONOMER | -
5,10-Methylenetetrahydrofolate:glycine hydroxymethyltransferase | (6R)-5,10-methylenetetrahydrofolate + H2O + glycine <=> L-serine + (6S)-5,6,7,8-tetrahydrofolate | intracellular | 2.1.2.1 | TRQ2_0207 or TRQ2_0737 or MetaCyc_GH49_212_MONOMER | -
L-Serine:glyoxylate aminotransferase | L-serine + glyoxylate <=> glycine + 3-hydroxypyruvate | intracellular | 2.6.1.45 | TRQ2_0207 or MetaCyc_GH49_1472_MONOMER | -
D-Glycerate:NAD+ 2-oxidoreductase | H(+) + NADH(2-) + 3-hydroxypyruvate <=> D-glycerate + NAD(+) | intracellular | 1.1.1.26, 1.1.1.29, 1.1.1.79, 1.1.1.81 | TRQ2_1248 | -
D-Glycerate:NADP+ 2-oxidoreductase | H(+) + 3-hydroxypyruvate + NADPH <=> D-glycerate + NADP(+) | intracellular | 1.1.1.79, 1.1.1.81, 1.1.1.92 | TRQ2_1248 or MetaCyc_GH49_1285_MONOMER | -
(S)-malate:NAD+ oxidoreductase | H(+) + NADH(2-) + oxaloacetate <=> NAD(+) + (S)-malate | intracellular | 1.1.1.299, 1.1.1.37, 1.1.1.38 | MetaCyc_GH49_1529_MONOMER | -
(S)-Malate:CoA ligase (ADP-forming) | CoA + ATP + (S)-malate <=> (S)-malyl-CoA + ADP + phosphate | intracellular | 6.2.1.9 | - | -
(3S)-3-carboxy-3-hydroxypropanoyl-CoA glyoxylate-lyase (acetyl-CoA-forming) | acetyl-CoA(4-) + glyoxylate <=> (S)-malyl-CoA | intracellular | 4.1.3.24 | - | -
10-Formyltetrahydrofolate amidohydrolase | H2O + 10-formyltetrahydrofolate(2-) <=> H(+) + formate + (6S)-5,6,7,8-tetrahydrofolate | intracellular | 3.5.1.10 | - | -
Formamide amidohydrolase | formamide + H2O <=> NH4(+) + formate | intracellular | 3.5.1.49 | MetaCyc_GH49_859_MONOMER | -
4-hydroxy-2-oxoglutarate glyoxylate-lyase (pyruvate-forming) | pyruvate + glyoxylate <=> 4-hydroxy-2-oxoglutarate(2-) | intracellular | 4.1.1.3, 4.1.2.14, 4.1.3.16 | TRQ2_0881 or MetaCyc_GH49_912_MONOMER | -
(R,R)-tartrate hydro-lyase (oxaloacetate-forming) | H2O + oxaloacetate <=> L-tartrate | intracellular | 4.2.1.32, 4.2.1.81 | MetaCyc_GH49_250_MONOMER | -